Polypeptide chain elongation in Pseudomassariella vexata

Class: Protein biosynthesis. Proteins placed by automatic annotation (unreviewed entries).

Member. Genes: BCR38DRAFT_105725 (A0A1Y2EGL4)
  ATP + H2O = ADP + phosphate + H(+) [RHEA:13065]
Other members. Genes: MEF1 (BCR38DRAFT_481377, A0A1Y2EFP5)
